MapMan bin: RNA processing > RNA chaperone activities
Species: Malus domestica
Database: MapMan bin assignment (PLAZA 5.0)
Identifier: 16.7
Parent bin: RNA processing
Child terms with annotated genes: RNA processing > RNA chaperone activities > RNA chaperone (CSP) (5); RNA processing > RNA chaperone activities > RNA chaperone (RZ1) (2); RNA processing > RNA chaperone activities > RNA chaperone (LA/IRP2) (2)

RNA processing > RNA chaperone activities > RNA chaperone (CSP) (5):
MD02G1130700, MD05G1089000, MD10G1121500, MD15G1244400, MD16G1153300

RNA processing > RNA chaperone activities > RNA chaperone (RZ1) (2):
MD01G1101500, MD07G1168200

RNA processing > RNA chaperone activities > RNA chaperone (LA/IRP2) (2):
- MD08G1117800
- MD15G1097300
